Gut microbiome atlas model msp_0445, a genome-scale metabolic model of unclassified Ruminococcus (metagenomic species pangenome msp_0445): subsystems with one or two reactions
The model file names no subsystems; reactions are grouped by the subsystem or pathway that their identifiers have in BiGG, VMH, KEGG or MetaCyc, so a group may be only a fragment of its pathway.

- H2O + PPi => 2 Phosphate + 2 H+ in the cytosol. Pyrophosphate phosphohydrolase (EC 3.6.1.1), no gene assigned.
Subsystem: (aminomethyl)phosphonate degradation

- NAD + CoA + Pyruvate => NADH + CO2 + Acetyl-CoA in the cytosol. pyruvate:NAD+ 2-oxidoreductase (CoA-acetylating) (EC 1.2.4.1, 1.8.1.4, 2.3.1.12, 1.2.1.51), no gene assigned.
Subsystem: pyruvate fermentation to acetate and lactate I

- 2 O2- => O2 + H2O2 in the cytosol. Superoxide:superoxide oxidoreductase (EC 1.15.1.1), no gene assigned.
Subsystem: superoxide radicals degradation

- L-Alanine <=> D-Alanine in the cytosol. L-Alanine racemase (EC 5.1.1.1), no gene assigned.
- ATP + 2 D-Alanine => ADP + Phosphate + H+ + Ala-Ala in the cytosol. D-AlanineD-Alanine ligase (ADP-forming) (EC 6.3.2.4), no gene assigned.
Subsystem: D-Alanine metabolism

- HMG-CoA <=> Acetyl-CoA + Acetoacetate in the cytosol. (S)-3-Hydroxy-3-methylglutaryl-CoA acetoacetate-lyase (EC 4.1.3.4), no gene assigned.
- Succinyl-CoA + Acetoacetate <=> Succinate + Acetoacetyl-CoA in the cytosol. Succinyl-CoA:3-oxo-acid CoA-transferase (EC 2.8.3.5), no gene assigned.
Subsystem: Synthesis and degradation of ketone bodies

- H2O + 3-phosphoadenylylsulfate => Phosphate + H+ + APS in the cytosol. 3'-Phospho-5'-adenylyl sulfate 3'(2')-phosphohydrolase (EC 3.1.3.7), no gene assigned.
- H2O + O2 + Sulfite => H2O2 + Sulfate + H+ in the cytosol. Sulfite:oxygen oxidoreductase (EC 1.8.3.1), no gene assigned.
Subsystem: Sulfur metabolism

- MTTL + O-Acetyl-L-homoserine => Acetate + L-Methionine + H+ in the cytosol. O-Acetyl-L-homoserine acetate-lyase (adding methanethiol) (EC 2.5.1.49, 4.2.99.10), no gene assigned.
Subsystem: S-methyl-5-thio-alpha-D-ribose 1-phosphate degradation II

- H2O + NAD + 3-Aminopropanal => NADH + 2 H+ + beta-Alanine in the cytosol. beta-Aminopropion aldehyde:NAD+ oxidoreductase (EC 1.2.1.3), no gene assigned.
Subsystem: beta-Alanine metabolism

- ATP + CoA + H+ + Propionate => PPi + AMP + Propionyl-CoA in the cytosol. Propanoate:CoA ligase (AMP-forming) (EC 6.2.1.17, 6.2.1.1), no gene assigned.
Subsystem: beta-alanine biosynthesis II

- D-fructose-6-phosphate + Glyceraldehyde3-phosphate <=> D-Xylulose5-phosphate + D-Erythrose4-phosphate in the cytosol. D-Fructose 6-phosphate:D-glyceraldehyde-3-phosphate glycolaldehyde (EC 2.2.1.1), no gene assigned.
- Sedoheptulose 1,7-bisphosphate <=> Glycerone-phosphate + D-Erythrose4-phosphate in the cytosol. Sedoheptulose 1,7-bisphosphate D-glyceraldehyde-3-phosphate-lyase (EC 4.1.2.13), no gene assigned.
Subsystem: Carbon fixation in photosynthetic organisms

- PPi + Biotinyl-5-AMP => ATP + H+ + BIOT in the cytosol. Biotin:CoA ligase (AMP-forming) (EC 6.2.1.11, 6.3.4.9, 6.3.4.10, 6.3.4.11, 6.3.4.15), no gene assigned.
- Biotinyl-5-AMP + Apo-[carboxylase] => AMP + Holo-[carboxylase] in the cytosol. Biotinyl-5'-AMP:apo-[carboxylase] ligase (AMP-forming) (EC 6.3.4.9, 6.3.4.10, 6.3.4.11, 6.3.4.15), no gene assigned.
Subsystem: Biotin metabolism

- NADH + H+ + 5-Dehydrogluconate => NAD + GLCN in the cytosol. D-Gluconate:NAD+ 5-oxidoreductase (EC 1.1.1.69), no gene assigned.
- NADPH + H+ + 5-Dehydrogluconate => NADP + GLCN in the cytosol. D-Gluconate:NADP+ 5-oxidoreductase (EC 1.1.1.69), no gene assigned.
Subsystem: L-idonate degradation

- ATP + Sedoheptulose7-phosphate => ADP + Sedoheptulose 1,7-bisphosphate in the cytosol. ATP:Sedoheptulose 7-phosphate 1-phosphotransferase (EC 2.7.1.11), no gene assigned.
Subsystem: sedoheptulose bisphosphate bypass

- NADPH + H+ + Progesterone => NADP + 5alpha-Pregnane-3,20-dione in the cytosol. 5alpha-pregnane-3,20-dione:NADP+ 5-oxidoreductase (EC 1.3.1.30), no gene assigned.
- NADPH + H+ + DOC <=> NADP + Allopregnane-21-ol-3,20-dione in the cytosol. 5alpha-Dihydrodeoxycorticosterone:NADP+ 5-oxidoreductase (EC 1.3.1.30), no gene assigned.
Subsystem: Steroid hormone biosynthesis

- Pyruvate + L-Aspartate4-semialdehyde => 2 H2O + H+ + Dihydrodipicolinate in the cytosol. L-Aspartate-4-semialdehyde hydro-lyase (adding pyruvate and (EC 4.2.1.52), no gene assigned.
Subsystem: L-lysine biosynthesis I

- 2 H2O + NAD + Glucurone => NADH + 3 H+ + D-Glucarate in the cytosol. D-Glucuronolactone:NAD+ oxidoreductase (EC 1.2.1.3), no gene assigned.
- H2O + L-Galactose 1-phosphate => Phosphate + H+ + L-Galactose in the cytosol. rxn07489 (EC 3.1.3.-), no gene assigned.
Subsystem: Ascorbate and aldarate metabolism

- NADH + H+ + D-Lactaldehyde => NAD + (R)-1,2-Propanediol in the cytosol. (R)-Propane-1,2-diol:NAD+ oxidoreductase (EC 1.1.1.77), no gene assigned.
Subsystem: methylglyoxal degradation VI

- O-Acetyl-L-serine + Selenide <=> Acetate + H+ + Selenocysteine in the cytosol. O3-Acetyl-L-serine acetate-lyase (adding hydrogen sulfide) (EC 2.5.1.47), no gene assigned.
Subsystem: superpathway of seleno-compound metabolism

- H2O + 2-Oxepanone => H+ + 6-Hydroxyhexanoate in the cytosol. epsilon-Caprolactone lactonohydrolase (EC 3.1.1.17), no gene assigned.
Subsystem: Caprolactam degradation

- H2O + NADP + 2,4-Diaminopentanoate <=> NADPH + NH3 + H+ + 2-Amino-4-oxopentanoate in the cytosol. D-threo-2,4-diaminopentanoate:NADP+ oxidoreductase(phosphorylating) (EC 1.2.1.12, 1.4.1.12), no gene assigned.
Subsystem: D-Arginine and D-ornithine metabolism

- H2O + UDP-3-O-(beta-hydroxymyristoyl)-N-acetylglucosamine => Acetate + UDP-3-O-(beta-hydroxymyristoyl)-D-glucosamine in the cytosol. UDP-3-O-acetylglucosamine deacetylase (EC 3.5.1.-), no gene assigned.
Subsystem: Lipopolysaccharide biosynthesis

- H2O + 3-Ketolactose => beta-D-Glucose + 3-Keto-beta-D-galactose in the cytosol. 3-Ketolactose galactohydrolase (EC 3.2.1.23), no gene assigned.
Subsystem: lactose degradation II

- NADH + H+ + 3,4-Dihydroxymandelaldehyde => NAD + 3,4-Dihydroxyphenylethyleneglycol in the cytosol. 3,4-Dihydroxyphenylethyleneglycol:NAD+ oxidoreductase (EC 1.1.1.1), no gene assigned.
Subsystem: Tyrosine metabolism

- H2O + beta-D-Glucosyl-2-coumarinate => D-Glucose + 2-Coumarinate in the cytosol. beta-D-Glucosyl-2-coumarinate glucohydrolase (EC 3.2.1.21), no gene assigned.
Subsystem: Phenylpropanoid biosynthesis

- H2O + 2-Hydroxy-6-oxoocta-2,4,7-trienoate => H+ + Acrylate + Oxopent-4-enoate in the cytosol. 2-Hydroxy-6-oxoocta-2,4,7-trienoate formylhydrolase (EC 3.7.1.9), no gene assigned.
- NH3 + PACT => 2 H2O + H+ + Benzyl cyanide in the cytosol. phenylacetonitrile aminohydrolase (EC 3.5.5.1), no gene assigned.
Subsystem: Styrene degradation

- 2 H2O + Cyanobenzene <=> NH3 + Benzoate in the cytosol. Nitrile aminohydrolase (EC 3.5.5.1), no gene assigned.
Subsystem: Aminobenzoate degradation

- NADH + FMN + H+ => NAD + FMNH2 in the cytosol. FMNH2:NAD+ oxidoreductase (EC 1.5.1.29), no gene assigned.
- NADPH + FMN + H+ => NADP + FMNH2 in the cytosol. FMNH2:NADP+ oxidoreductase (EC 1.5.1.29), no gene assigned.
Subsystem: Butirosin and neomycin biosynthesis

- H2O + 2-Hydroxy-5-methyl-cis,cis-muconic semialdehyde => Formate + H+ + 2-Hydroxy-cis-hex-2,4-dienoate in the cytosol. 2-Hydroxy-5-methyl-cis,cis-muconic-semialdehyde formylhydrolase (EC 3.7.1.9), no gene assigned.
Subsystem: Xylene degradation

- H2O + NAD + Perillaldehyde => NADH + 2 H+ + Perillic acid in the cytosol. Aldehyde:NAD+ oxidoreductase (EC 1.2.1.3), no gene assigned.
- H2O + (4S,7R)-4-Isopropenyl-7-methyl-2-oxo-oxepanone => (3S)-6-Hydroxy-3-isopropenyl-heptanoate in the cytosol. 4-isopropenyl-7-methyloxepan-2-one lactonohydrolase (EC 3.1.1.83), no gene assigned.
Subsystem: Limonene and pinene degradation

- ribose-5-phosphate + Aminofructose 6-phosphate => Sedoheptulose7-phosphate + Iminoerythrose 4-phosphate in the cytosol. sedoheptulose-7-phosphate:D-glyceraldehyde-3-phosphate (EC 2.2.1.1), no gene assigned.
Subsystem: Biosynthesis of ansamycins

- NADH + H+ + 1-Naphthaldehyde => NAD + 1-Naphthalenemethanol in the cytosol. alcohol:NAD+ oxidoreductase (EC 1.1.1.1), no gene assigned.
- NADH + H+ + 2-Naphthaldehyde => NAD + (2-Naphthyl)methanol in the cytosol. alcohol:NAD+ oxidoreductase (EC 1.1.1.1), no gene assigned.
Subsystem: Naphthalene degradation

- NADP + 1,2-Dihydronaphthalene-1,2-diol => NADPH + H+ + 1,2-Naphthalenediol in the cytosol. 1,2-Dihydronaphthalene-1,2-diol dehydrogenase (EC 1.3.1.20), no gene assigned.
Subsystem: Metabolism of xenobiotics by cytochrome P450

- ATP + CoA + H+ + Myristic acid => PPi + AMP + Myristoyl-CoA in the cytosol. fatty-acid--CoA ligase (tetradecanoate) (EC 6.2.1.3), no gene assigned.
Subsystem: long-chain fatty acid activation

- NADH + H+ + RCHO => NAD + 1-Alcohol in the cytosol. primary_alcohol:NAD+ oxidoreductase (EC 1.1.1.1, 1.1.1.71), no gene assigned.
- NAD + Reduced rubredoxin <=> NADH + H+ + Oxidized rubredoxin in the cytosol. Rubredoxin:NAD+ oxidoreductase (EC 1.18.1.1, 1.18.1.4), no gene assigned.
Subsystem: Fatty Acid Degradation

- GDP-mannose + Dolichyl phosphate <=> GDP + Dolichyl phosphate D-mannose in the cytosol. GDPmannose:dolichyl-phosphate O-beta-D-mannosyltransferase (EC 2.4.1.83), no gene assigned.
Subsystem: N-Glycan biosynthesis

- S-Ribosylhomocysteine => Homocysteine + 4-5-dihydroxy-2-3-pentanedione in the cytosol. S-(5-deoxy-D-ribos-5-yl)-L-homocysteine homocysteine-lyase (EC 4.4.1.21), no gene assigned.
Subsystem: S-adenosyl-L-methionine cycle I

- Acyl-CoA + 1-Alkyl-sn-glycero-3-phosphate => CoA + 2-Acyl-1-alkyl-sn-glycero-3-phosphate in the cytosol. Acetyl-CoA:1-alkyl-sn-glycero-3-phosphate 2-O-acetyltransferase (EC 2.3.1.51), no gene assigned.
Subsystem: Ether lipid metabolism

- H2O + GM2 => N-Acetyl-D-chondrosamine + GM3 in the cytosol. N-Acetyl-D-galactosaminyl-(N-acetylneuraminyl)-D-galactosyl-D- (EC 3.2.1.52), no gene assigned.
Subsystem: Glycosphingolipid biosynthesis - ganglio series

- H2O + Penam => H+ + Penicilloic acid in the cytosol. Penicillin hydrolase (EC 3.5.2.6), no gene assigned.
Subsystem: Penicillin and cephalosporin biosynthesis

- 2 ATP + NH3 + H2CO3 => 2 ADP + Phosphate + H+ + Carbamoylphosphate in the cytosol. rxn07456 (EC 6.3.5.5), no gene assigned.
Subsystem: UREA CYCLE

- H2O + Ala-Ala <=> 2 D-Alanine in the cytosol. D-Ala-D-Ala dipeptidase (EC 3.4.13.22, 3.4.17.14), no gene assigned.
Subsystem: vancomycin resistance I

- NADPH + H+ + 3-Oxostearoyl-CoA => NADP + 3-Hydroxystearoyl-CoA in the cytosol. rxn07573 (EC 1.1.1.-), no gene assigned.
Subsystem: Biosynthesis of unsaturated fatty acids

- NADH + H+ + (2E)-Hexadecenoyl-[acp] => NAD + Palmitoyl-ACP in the cytosol. enoyl-[acyl-carrier-protein] reductase (NADH) (n-C16:0) (EC 1.3.1.9), no gene assigned.
Subsystem: superpathway of fatty acid biosynthesis II (plant)

- NADPH + H+ + 2-Aceto-2-hydroxybutanoate => NADP + 2,3-Dihydroxy-3-methylvalerate in the cytosol. ketol-acid reductoisomerase (2-Acetolactate) (EC 1.1.1.86), no gene assigned.
Subsystem: superpathway of branched chain amino acid biosynthesis

- Acetyl-CoA + Spermidine => CoA + H+ + N1-Acetylspermidine in the cytosol. Spermidine acetyltransferase (EC 2.3.1.57), no gene assigned.
Subsystem: spermine and spermidine degradation I

- Glycerol-3-phosphate + strcoa => CoA + 1-octadecanoyl-sn-glycerol 3-phosphate in the cytosol. stearoyl-glycerol-3-phosphate O-acyltransferase (EC 2.3.1.15), no gene assigned.
Subsystem: superpathway of phospholipid biosynthesis I (bacteria)

- H2O + Luteolin 7-O-[beta-D-glucuronosyl-(1->2)-beta-D-glucuronide]-4'-O-beta-D- glucuronide => Glucuronate + Luteolin 7-O-beta-D-diglucuronide in the cytosol. beta-D-glucuronoside glucuronosohydrolase (EC 3.2.1.31), no gene assigned.
Subsystem: Flavone and flavonol biosynthesis

- ADP [cytosol] + Phosphate [cytosol] + 4 H+ [extracellularC] => H2O [cytosol] + ATP [cytosol] + 3 H+ [cytosol]. ATP synthase (four protons for one ATP) (periplasm) (EC 3.6.3.14, 7.1.2.2), no gene assigned.
Subsystem: ATP biosynthesis

- ADP + Phosphate + Isovaleryl-CoA => ATP + CoA + Isovaleric acid in the cytosol. 4-Methyl-2-oxopentanoate:NAD+ oxidoreductase (EC 1.2.1.25), no gene assigned.
Subsystem: L-leucine degradation I